One subsystem of Gut microbiome atlas model msp_0302, a genome-scale metabolic model of unclassified Clostridiales 2 (metagenomic species pangenome msp_0302): 16 reactions.
The model file names no subsystems; reactions are grouped by the subsystem or pathway that their identifiers have in BiGG, VMH, KEGG or MetaCyc, so a group may be only a fragment of its pathway.

reaction | equation | compartment | EC | gene rule | PMID
L-Tyrosine:tRNA(Tyr) ligase (AMP-forming) | ATP + H+ + L-Tyrosine + tRNA(Tyr) → PPi + AMP + L-Tyrosyl-tRNA(Tyr) | cytosol | 6.1.1.1 | - | -
L-Alanine:tRNA(Ala) ligase (AMP-forming) | ATP + L-Alanine + H+ + tRNA(Ala) → PPi + AMP + L-Alanyl-tRNA | cytosol | 6.1.1.7 | - | -
L-Arginine:tRNA(Arg) ligase (AMP-forming) | ATP + L-Arginine + H+ + tRNA(Arg) → PPi + AMP + L-Arginyl-tRNA | cytosol | 6.1.1.19 | - | -
L-Cysteine:tRNA(Cys) ligase (AMP-forming) | ATP + H+ + L-Cysteine + tRNA(Cys) → PPi + AMP + L-Cysteinyl-tRNA(Cys) | cytosol | 6.1.1.16 | - | -
Glycine:tRNA(Gly) ligase (AMP-forming) | ATP + Glycine + H+ + tRNA(Gly) → PPi + AMP + Glycyl-tRNA(Gly) | cytosol | 6.1.1.14 | - | -
L-Histidine:tRNA(His) ligase (AMP-forming) | ATP + H+ + L-Histidine + tRNA(His) → PPi + AMP + L-Histidyl-tRNA(His) | cytosol | 6.1.1.21 | - | -
L-Isoleucine:tRNA(Ile) ligase (AMP-forming) | ATP + H+ + L-Isoleucine + tRNA(Ile) → PPi + AMP + L-Isoleucyl-tRNA(Ile) | cytosol | 6.1.1.5 | - | -
L-Leucine:tRNA(Leu) ligase (AMP-forming) | ATP + H+ + L-Leucine + tRNA(Leu) → PPi + AMP + L-Leucyl-tRNA | cytosol | 6.1.1.4 | - | -
L-Methionine:tRNAMet ligase (AMP-forming) | ATP + L-Methionine + H+ + tRNA(Met) → PPi + AMP + L-Methionyl-tRNA | cytosol | 6.1.1.10 | - | -
L-Phenylalanine:tRNA(Ala) ligase (AMP-forming) | ATP + L-Phenylalanine + H+ + tRNA(Phe) → PPi + AMP + L-Phenylalanyl-tRNA(Phe) | cytosol | 6.1.1.20 | - | -
L-Proline:tRNA(Pro) ligase (AMP-forming) | ATP + H+ + L-Proline + tRNA(Pro) → PPi + AMP + L-Prolyl-tRNA(Pro) | cytosol | 6.1.1.15 | - | -
L-Serine:tRNA(Ser) ligase (AMP-forming) | ATP + L-Serine + tRNA(Ser) → PPi + AMP + L-Seryl-tRNA(Ser) | cytosol | 6.1.1.11 | - | -
L-Threonine:tRNA(Thr) ligase (AMP-forming) | ATP + L-Threonine + tRNA(Thr) → PPi + AMP + L-Threonyl-tRNA(Thr) | cytosol | 6.1.1.3 | - | -
L-Tryptophan -tRNA(Trp) ligase (AMP-forming) | ATP + L-Tryptophan + H+ + tRNA(Trp) → PPi + AMP + L-Tryptophanyl-tRNA(Trp) | cytosol | 6.1.1.2 | - | -
L-Valine:tRNAVal ligase (AMP-forming) | ATP + H+ + L-Valine + tRNA(Val) → PPi + AMP + L-Valyl-tRNA(Val) | cytosol | 6.1.1.9 | - | -
L-Aspartate:tRNA(Asp) ligase (AMP-forming) | ATP + L-Aspartate + H+ + tRNA(Asp) → PPi + AMP + L-Aspartyl-tRNA(Asp) | cytosol | 6.1.1.12, 6.1.1.23 | - | -

Subsystem: Aminoacyl-tRNA biosynthesis